Fatty acid activation in Corynebacterium atypicum R2070
Subsystem of EMBL GEMs Corynebacterium atypicum R2070, a genome-scale metabolic model of Corynebacterium atypicum R2070. It holds 3 reactions and 3 genes.
The model file names no subsystems; reactions are grouped by the subsystem or pathway that their identifiers have in BiGG, VMH, KEGG or MetaCyc, so a group may be only a fragment of its pathway.

1. Fatty acid  CoA ligase  hexadecanoate (FACOAL160), EC 6.2.1.3
   ATP + Coenzyme A + Hexadecanoate (n-C16:0) → AMP + Palmitoyl-CoA (n-C16:0CoA) + Diphosphate  (cytosol)
   Genes: WP_038608351.1 or WP_051866698.1 or WP_051866810.1

2. Fatty acid  CoA ligase  hexadecenoate (FACOAL161)
   ATP + Coenzyme A + Hexadecenoate (n-C16:1) → AMP + Hexadecenoyl-CoA (n-C16:1CoA) + Diphosphate  (cytosol)
   Genes: WP_051866698.1 or WP_051866810.1

3. Fatty acid  CoA ligase  octadecenoate (FACOAL181)
   ATP + Coenzyme A + Octadecenoate (n-C18:1) → AMP + Octadecenoyl-CoA (n-C18:1CoA) + Diphosphate  (cytosol)
   Genes: WP_051866698.1 or WP_051866810.1